Regulon: AALP_AA8G031500 targets
Species: Arabis alpina
Database: PlantRegMap
Method: promoter motif matches that lie in conserved elements or pass the FunTFBS conservation filter

Targets with a functional binding site (FunTFBS) (16):
AALP_AA2G106100 AALP_AA3G042900 AALP_AA3G320300 AALP_AA5G006800 AALP_AA5G096400 AALP_AA5G280400 AALP_AA6G112200 AALP_AA6G209200 AALP_AA6G209300 AALP_AA6G212800 AALP_AA7G157500 AALP_AA7G265500 AALP_AA8G204100 AALP_AA8G265100 AALP_AA8G403500 AALP_AAs47561U001100

Targets with a motif in a conserved element (48):
AALP_AA4G228600, AALP_AA7G077800, AALP_AA2G129600, AALP_AA7G001100, AALP_AA5G028900, AALP_AA8G507100, AALP_AA6G081700, AALP_AA8G307300, AALP_AA3G030700, AALP_AA8G422300, AALP_AA1G108000, AALP_AA4G198300, AALP_AA1G269600, AALP_AA2G242900, AALP_AA8G245900, AALP_AA3G072400, AALP_AA3G251500, AALP_AA1G004700, AALP_AA4G024500, AALP_AA2G110100, AALP_AA3G109800, AALP_AA6G342200, AALP_AA6G185600, AALP_AA8G046900, AALP_AA1G110000,
AALP_AA8G307200, AALP_AA7G243300, AALP_AA2G262300, AALP_AA7G139600, AALP_AA3G246600, AALP_AA8G006100, AALP_AA3G101200, AALP_AA6G257000, AALP_AA8G191000, AALP_AA7G232400, AALP_AA4G056200, AALP_AA2G058700, AALP_AA6G230400, AALP_AA8G362100, AALP_AA3G036800, AALP_AA8G489500, AALP_AA1G267300, AALP_AA7G179500, AALP_AA3G098600, AALP_AA5G277700, AALP_AA4G085600, AALP_AA5G126900, AALP_AA7G236100
